A KEGG organism pathway
Organism: Brevundimonas naejangsanensis (Prokaryotes > Bacteria > Alphaproteobacteria > Brevundimonas)
Genes are placed on KEGG's reference pathway by orthology. The organism may not use every step.

[Interactions and regulation (reference wiring, genes placed by orthology)]
  DA69_01860 [penP] inhibits beta-Lactam antibiotics.
  beta-Lactam antibiotics inhibits DA69_05060 [mrcA]/DA69_12850 [mrcA], DA69_06360 [mrdA], DA69_01600 [ftsI] and the complex of DA69_02605 [acrB] + DA69_02600 [acrA] + DA69_05960 [tolC].
  beta-Lactam antibiotics indirectly activates DA69_11985 [ampG].
  DA69_11985 [ampG] indirectly activates DA69_08975 [nagZ].

[Genes]
  DA69_11985: permease [K08218]
  DA69_08975: beta-hexosaminidase [K01207; EC 3.2.1.52]
  DA69_01860: class A beta-lactamase [K17836; EC 3.5.2.6]
  DA69_02600: efflux transporter periplasmic adaptor subunit [K03585]
  DA69_02605: multidrug transporter AcrB [K18138]
  DA69_05960: type I secretion protein TolC [K12340]
  DA69_05060: penicillin-binding protein [K05366; EC 2.4.99.28, 3.4.16.4]
  DA69_12850: penicillin-binding protein [K05366; EC 2.4.99.28, 3.4.16.4]
  DA69_06360: penicillin-binding protein 2 [K05515; EC 3.4.16.4]
  DA69_01600: penicillin-binding protein [K03587; EC 3.4.16.4]

Name of this pathway: beta-Lactam resistance - Brevundimonas naejangsanensis
KEGG pathway bne01501
Class: Human Diseases > Drug resistance: antimicrobial
